Inflammasomes

Organism: Xenopus tropicalis
Source: Reactome R-XTR-622312

Inferred computationally, by protein orthology, from the curated human pathway; names of forms and residue numbers follow that pathway's proteins.

Part of: Nucleotide-binding domain, leucine rich repeat containing receptor (NLR) signaling pathways
Child pathways:
- The NLRP3 inflammasome

References, PMID: 17186029, 19302049, 12620239, 19120480, 19120479, 15162420, 17164409, 20303873

Genes (sub-pathways included) (5): LOC100491706, hsp90ab1, p2rx7, panx1, sugt1